# Nucleotide metabolism > purines > catabolism > 5'-nucleotidase

Organism: Zea mays
Source: MapMan bin assignment (PLAZA 5.0)

Genes assigned to this bin (1):
- LOC100284660 (cytosolic purine 5-nucleotidase)

Identifier: 6.1.5.1
Parent bin: Nucleotide metabolism > purines > catabolism
